Organism: Pseudomonas bijieensis. Proteins placed by automatic annotation (unreviewed entries).

Sub-pathway: 5-phospho-alpha-D-ribose 1-diphosphate from D-ribose 5-phosphate (route I)
Step 1 of 1: ribose-phosphate diphosphokinase (EC 2.7.6.1). Genes: prs (GN234_23160, A0A6N1CJS2)
  D-ribose 5-phosphate + ATP = 5-phospho-alpha-D-ribose 1-diphosphate + AMP + H(+) [RHEA:15609]

Pathway: 5-phospho-alpha-D-ribose 1-diphosphate biosynthesis (metabolic intermediate biosynthesis) in Pseudomonas bijieensis.
